Gluconeogenesis in Cyanidiococcus yangmingshanensis

Class: Carbohydrate biosynthesis. Proteins placed by automatic annotation (unreviewed entries).

Member: pyruvate, water dikinase (EC 2.7.9.2). Genes: F1559_005157 (A0A7J7IR50)
  pyruvate + ATP + H2O = phosphoenolpyruvate + AMP + phosphate + 2 H(+) [RHEA:11364]
Member: triose-phosphate isomerase (EC 5.3.1.1). Genes: TPI1 (F1559_002506, A0A7J7IQI0)
  D-glyceraldehyde 3-phosphate = dihydroxyacetone phosphate [RHEA:18585]
Member: phosphoenolpyruvate carboxykinase (ATP) (EC 4.1.1.49). Genes: F1559_000870 (A0A7J7IIS0)
  oxaloacetate + ATP = phosphoenolpyruvate + ADP + CO2 [RHEA:18617]
